Tetrahydrofolate biosynthesis in Sphingomonas xanthus

Class: Cofactor biosynthesis. Proteins placed by automatic annotation (unreviewed entries).

Sub-pathway: 7,8-dihydrofolate from 2-amino-4-hydroxy-6-hydroxymethyl-7,8-dihydropteridine diphosphate and 4-aminobenzoate
Step 2 of 2: tetrahydrofolate synthase (EC 6.3.2.17); dihydrofolate synthase (EC 6.3.2.12). Genes: FMM02_08780 (A0A516ISY7)
  (6S)-5,6,7,8-tetrahydrofolyl-(gamma-L-Glu)(n) + L-glutamate + ATP = (6S)-5,6,7,8-tetrahydrofolyl-(gamma-L-Glu)(n+1) + ADP + phosphate + H(+) [RHEA:10580]
  7,8-dihydropteroate + L-glutamate + ATP = 7,8-dihydrofolate + ADP + phosphate + H(+) [RHEA:23584]
  10-formyltetrahydrofolyl-(gamma-L-Glu)(n) + L-glutamate + ATP = 10-formyltetrahydrofolyl-(gamma-L-Glu)(n+1) + ADP + phosphate + H(+) [RHEA:51904]
  (6R)-5,10-methylenetetrahydrofolyl-(gamma-L-Glu)(n) + L-glutamate + ATP = (6R)-5,10-methylenetetrahydrofolyl-(gamma-L-Glu)(n+1) + ADP + phosphate + H(+) [RHEA:51912]

Sub-pathway: 5,6,7,8-tetrahydrofolate from 7,8-dihydrofolate
Step 1 of 1: dihydrofolate reductase (EC 1.5.1.3). Genes: FMM02_03315 (A0A516IQ80)
  (6S)-5,6,7,8-tetrahydrofolate + NADP(+) = 7,8-dihydrofolate + NADPH + H(+) [RHEA:15009]

Not placed at a step:
Other members. Genes: folK (FMM02_09620, A0A516ITH1)
